Cell wall biosynthesis in Campylobacter jejuni subsp jejuni 414
Subsystem of AGORA2 Campylobacter jejuni subsp jejuni 414, a genome-scale metabolic model of Campylobacter jejuni subsp jejuni 414, version 2.01. It holds 21 reactions and 15 genes.

1. glucosamine-1-phosphate N-acetyltransferase (G1PACT), EC 2.3.1.157
   Acetyl-CoA + D-Glucosamine 1-phosphate → N-Acetyl-D-glucosamine 1-phosphate + CoA + H+  (cytosol)
   Genes: Campylobacter_jejuni_subsp_jejuni_414__.RAST.CDS.869 and Campylobacter_jejuni_subsp_jejuni_414__.RAST.CDS.869
   MetaNetX MNXR2417

2. glutamine synthetase (uaaAgld) (GLNSP1), EC 6.3.1.2
   ATP + Ammonium + Undecaprenyl-diphospho-N-acetylmuramoyl-(N-acetylglucosamine)-L-alanyl-D-glutamyl-L-lysyl-D-alanyl-D-alanine → ADP + H+ + phosphate + Undecaprenyl-diphospho-N-acetylmuramoyl-(N-acetylglucosamine)-L-alanyl-D-glutaminyl-L-lysyl-D-alanyl-D-alanine  (cytosol)
   Genes: Campylobacter_jejuni_subsp_jejuni_414__.RAST.CDS.754
   MetaNetX MNXR83019

3. Hexadecanoyl(palmitoyl)-glycerol-3-phosphate O-acyltransferase (HDG3PACT)
   Glycerol 3-phosphate + fa6coa,Iso-C16:0 CoA Isohexadecanoyl-CoA ⇌ 1-hexadecanoyl-sn-glycerol 3-phosphate + CoA  (cytosol)
   Genes: Campylobacter_jejuni_subsp_jejuni_414__.RAST.CDS.317 and Campylobacter_jejuni_subsp_jejuni_414__.RAST.CDS.290
   MetaNetX MNXR80496

4. phosphoglucosamine mutase (PGAMT), EC 5.4.2.10
   D-Glucosamine 1-phosphate ⇌ D-Glucosamine 6-phosphate  (cytosol)
   Genes: Campylobacter_jejuni_subsp_jejuni_414__.RAST.CDS.1523 or Campylobacter_jejuni_subsp_jejuni_414__.RAST.CDS.319
   MetaNetX MNXR4183

5. Stearoyl-glycerol-3-phosphate O-acyltransferase (SGAT)
   Glycerol 3-phosphate + Stearoyl-CoA (n-C18:0CoA) → 1-octadecanoyl-sn-glycerol 3-phosphate + CoA  (cytosol)
   Genes: Campylobacter_jejuni_subsp_jejuni_414__.RAST.CDS.317 and Campylobacter_jejuni_subsp_jejuni_414__.RAST.CDS.290
   MetaNetX MNXR92341

6. Tetradecanoyl-CoA(myristoyl)-glycerol-3-phosphate O-acyltransferase (TDG3PACT)
   Glycerol 3-phosphate + Tetradecanoyl-CoA (n-C14:0CoA) ⇌ 1-tetradecanoyl-sn-glycerol 3-phosphate + CoA  (cytosol)
   Genes: Campylobacter_jejuni_subsp_jejuni_414__.RAST.CDS.317 and Campylobacter_jejuni_subsp_jejuni_414__.RAST.CDS.290
   MetaNetX MNXR28660

7. DTDP-4-Dehydrorhamnose 3, 5-Epimerase (TDPDRE), EC 5.1.3.13
   dTDP-4-dehydro-6-deoxy-alpha-D-glucose(2-) → dTDP-4-dehydro-6-deoxy-L-mannose(2-)  (cytosol)
   Genes: Campylobacter_jejuni_subsp_jejuni_414__.RAST.CDS.1539
   MetaNetX MNXR74752

8. UDP-N-acetylenolpyruvoylglucosamine reductase (UAPGR), EC 1.1.1.158
   H+ + NADPH + UDP-N-acetyl-3-O-(1-carboxyvinyl)-D-glucosamine → NADP+ + UDP-N-acetylmuramate  (cytosol)
   Genes: Campylobacter_jejuni_subsp_jejuni_414__.RAST.CDS.1786
   MetaNetX MNXR55988

9. UDP-N-acetylmuramoyl-L-alanine synthetase (UAMAS), EC 6.3.2.8
   L-alanine + ATP + UDP-N-acetylmuramate → ADP + H+ + phosphate + UDP-N-acetylmuramoyl-L-alanine  (cytosol)
   Genes: Campylobacter_jejuni_subsp_jejuni_414__.RAST.CDS.1102
   MetaNetX MNXR55986

10. UDP-N-acetylmuramoyl-L-alanyl-D-glutamate synthetase (UAMAGS), EC 6.3.2.9
   ATP + D-Glutamate + UDP-N-acetylmuramoyl-L-alanine → ADP + H+ + phosphate + UDP-N-acetylmuramoyl-L-alanyl-D-glutamate  (cytosol)
   MetaNetX MNXR5205

11. UDP-N-acetylmuramoyl-L-alanyl-D-glutamyl-meso-2,6-diaminopimelate synthetase (UAAGDS), EC 6.3.2.13
   meso-2,6-Diaminoheptanedioate + ATP + UDP-N-acetylmuramoyl-L-alanyl-D-glutamate → ADP + H+ + phosphate + UDP-N-acetylmuramoyl-L-alanyl-D-gamma-glutamyl-meso-2,6-diaminopimelate  (cytosol)
   Genes: Campylobacter_jejuni_subsp_jejuni_414__.RAST.CDS.1752
   MetaNetX MNXR5186

12. UDP-N-acetylmuramoyl-L-alanyl-D-glutamyl-meso-2,6-diaminopimeloyl-D-alanyl-D-alanine synthetase (UGMDDS), EC 6.3.2.15
   D-Alanyl-D-alanine + ATP + UDP-N-acetylmuramoyl-L-alanyl-D-gamma-glutamyl-meso-2,6-diaminopimelate → ADP + H+ + phosphate + UDP-N-acetylmuramoyl-L-alanyl-D-glutamyl-meso-2,6-diaminopimeloyl-D-alanyl-D-alanine  (cytosol)
   MetaNetX MNXR5251

13. phospho-N-acetylmuramoyl-pentapeptide-transferase (meso-2,6-diaminopimelate) (PAPPT3), EC 2.7.8.13
   Undecaprenyl phosphate + UDP-N-acetylmuramoyl-L-alanyl-D-glutamyl-meso-2,6-diaminopimeloyl-D-alanyl-D-alanine → Undecaprenyl-diphospho-N-acetylmuramoyl-L-alanyl-D-glutamyl-meso-2,6-diaminopimeloyl-D-alanyl-D-alanine + UMP  (cytosol)
   Genes: Campylobacter_jejuni_subsp_jejuni_414__.RAST.CDS.402
   MetaNetX MNXR4101

14. UDP-N-acetylglucosamine-N-acetylmuramyl-(pentapeptide)pyrophosphoryl-undecaprenol N-acetylglucosamine transferase (UAGPT3), EC 2.4.1.227
   UDP-N-acetyl-alpha-D-glucosamine(2-) + Undecaprenyl-diphospho-N-acetylmuramoyl-L-alanyl-D-glutamyl-meso-2,6-diaminopimeloyl-D-alanyl-D-alanine → H+ + Undecaprenyl-diphospho-N-acetylmuramoyl-(N-acetylglucosamine)-L-ala-D-glu-meso-2,6-diaminopimeloyl-D-ala-D-ala + UDP  (cytosol)
   Genes: Campylobacter_jejuni_subsp_jejuni_414__.RAST.CDS.1079
   MetaNetX MNXR55985

15. glutamine synthetase (uaagmda) (GLNSP3), EC 6.3.1.2
   ATP + Ammonium + Undecaprenyl-diphospho-N-acetylmuramoyl-(N-acetylglucosamine)-L-ala-D-glu-meso-2,6-diaminopimeloyl-D-ala-D-ala → ADP + H+ + phosphate + Undecaprenyl-diphospho-N-acetylmuramoyl-(N-acetylglucosamine)-L-alanyl-D-glutaminyl-meso-2,6-diaminopimeloyl-D-alanyl-D-alanine  (cytosol)
   Genes: Campylobacter_jejuni_subsp_jejuni_414__.RAST.CDS.754
   MetaNetX MNXR83021

16. Peptidoglycan subunit synthesis (PEPGLY)
   Peptidoglycan polymer (n-1 subunits) + H+ + Undecaprenyl-diphospho-N-acetylmuramoyl-(N-acetylglucosamine)-L-ala-D-glu-meso-2,6-diaminopimeloyl-D-ala-D-ala → Peptidoglycan polymer (n subunits) + CO2 + Undecaprenyl diphosphate  (cytosol)
   Genes: Campylobacter_jejuni_subsp_jejuni_414__.RAST.CDS.464
   MetaNetX MNXR67415

17. undecaprenyl-diphosphatase (UDCPDP), EC 3.6.1.27
   H2O + Undecaprenyl diphosphate → H+ + phosphate + Undecaprenyl phosphate  (cytosol)
   Genes: Campylobacter_jejuni_subsp_jejuni_414__.RAST.CDS.113
   MetaNetX MNXR55989

18. phospho-N-acetylmuramoyl-pentapeptide-transferase (gamma-glutamate) (PAPPT2), EC 2.7.8.13
   UDP-N-acetylmuramoyl-L-alanyl-gamma-D-glutamyl-L-lysyl-D-alanyl-D-alanine + Undecaprenyl phosphate → Undecaprenyl-diphospho-N-acetylmuramoyl-L-alanyl-gamma-D-glutamyl-L-lysyl-D-alanyl-D-alanine + UMP  (cytosol)
   Genes: Campylobacter_jejuni_subsp_jejuni_414__.RAST.CDS.402
   MetaNetX MNXR55822

19. UDP-N-acetylglucosamine-N-acetylmuramyl-(pentapeptide)pyrophosphoryl-undecaprenol N-acetylglucosamine transferase (UAGPT2), EC 2.4.1.227
   Undecaprenyl-diphospho-N-acetylmuramoyl-L-alanyl-gamma-D-glutamyl-L-lysyl-D-alanyl-D-alanine + UDP-N-acetyl-alpha-D-glucosamine(2-) → H+ + Undecaprenyl-diphospho-N-acetylmuramoyl-(N-acetylglucosamine)-L-alanyl-gamma-D-glutamyl-L-lysyl-D-alanyl-D-alanine + UDP  (cytosol)
   Genes: Campylobacter_jejuni_subsp_jejuni_414__.RAST.CDS.1079
   MetaNetX MNXR55984

20. glutamine synthetase (uaaGgla) (GLNSP2), EC 6.3.1.2
   ATP + Ammonium + Undecaprenyl-diphospho-N-acetylmuramoyl-(N-acetylglucosamine)-L-alanyl-gamma-D-glutamyl-L-lysyl-D-alanyl-D-alanine → ADP + H+ + phosphate + Undecaprenyl-diphospho-N-acetylmuramoyl-(N-acetylglucosamine)-L-alanyl-D-isoglutaminyl-L-lysyl-D-alanyl-D-alanine  (cytosol)
   Genes: Campylobacter_jejuni_subsp_jejuni_414__.RAST.CDS.754
   MetaNetX MNXR83020

21. Undecaprenyl diphosphate synthase (UDCPDPS), EC 2.5.1.31
   Farnesyl diphosphate + 8 Isopentenyl diphosphate → 8 Diphosphate + Undecaprenyl diphosphate  (cytosol)
   Genes: Campylobacter_jejuni_subsp_jejuni_414__.RAST.CDS.872
   MetaNetX MNXR55990

Genes: Campylobacter_jejuni_subsp_jejuni_414__.RAST.CDS.869, Campylobacter_jejuni_subsp_jejuni_414__.RAST.CDS.754, Campylobacter_jejuni_subsp_jejuni_414__.RAST.CDS.317, Campylobacter_jejuni_subsp_jejuni_414__.RAST.CDS.290, Campylobacter_jejuni_subsp_jejuni_414__.RAST.CDS.402, Campylobacter_jejuni_subsp_jejuni_414__.RAST.CDS.464, Campylobacter_jejuni_subsp_jejuni_414__.RAST.CDS.1523, Campylobacter_jejuni_subsp_jejuni_414__.RAST.CDS.319, Campylobacter_jejuni_subsp_jejuni_414__.RAST.CDS.1539, Campylobacter_jejuni_subsp_jejuni_414__.RAST.CDS.1752, Campylobacter_jejuni_subsp_jejuni_414__.RAST.CDS.1079, Campylobacter_jejuni_subsp_jejuni_414__.RAST.CDS.1102, Campylobacter_jejuni_subsp_jejuni_414__.RAST.CDS.1786, Campylobacter_jejuni_subsp_jejuni_414__.RAST.CDS.113, Campylobacter_jejuni_subsp_jejuni_414__.RAST.CDS.872